AGORA2 Acinetobacter sp WC 141: Folate metabolism
Organism: Acinetobacter sp WC 141
24 reactions and 22 genes.

reaction | equation | compartment | EC | gene rule | PMID
ADCS: 4-amino-4-deoxychorismate synthase | chorismate + L-glutamine -> 4-amino-4-deoxychorismate + L-glutamate | cytosol | 2.6.1.85 | 903915.3.1571_21.peg or 903915.3.1848_22.peg | -
ADCL: 4-aminobenzoate synthase | 4-amino-4-deoxychorismate -> 4-Aminobenzoate + H+ + Pyruvate | cytosol | 4.1.3.38 | 903915.3.3514.peg | -
DHPS: dihydropteroate synthase | 2-Amino-4-hydroxy-6-hydroxymethyl-7,8-dihydropteridine + 4-Aminobenzoate -> Dihydropteroate + H2O | cytosol | 2.5.1.15 | ACINWC141_RS14055 | -
DHFS: dihydrofolate synthase | ATP + Dihydropteroate + L-glutamate -> ADP + 7,8-Dihydrofolate + H+ + phosphate | cytosol | 6.3.2.12 | 903915.3.1390_11_19.peg | -
DHFOR2: dihydrofolate reductase | 7,8-Dihydrofolate + NADP+ <-> Folate + NADPH | cytosol | 1.5.1.3 | ACINWC141_RS16950 | -
DHFR: Dihydrofolate Reductase | 7,8-Dihydrofolate + H+ + NADPH <-> NADP+ + 5,6,7,8-Tetrahydrofolate | cytosol | 1.5.1.3 | 903915.3.3339_12.peg or 903915.3.899_12.peg | -
FPGS_tm: TetrahydrofolateL-glutamate gamma-ligase (ADP-forming) | ATP + L-glutamate + 5,6,7,8-Tetrahydrofolate -> ADP + H+ + phosphate + Tetrahydrofolyl-[Glu](2) | cytosol | 6.3.2.17 | 903915.3.1390_11_19.peg | -
FOLD3: dihydropteroate synthase | 2-Amino-4-hydroxy-6-hydroxymethyl-7,8-dihydropteridine diphosphate + 4-Aminobenzoate -> Dihydropteroate + Diphosphate | cytosol | 2.5.1.15 | 903915.3.2766.peg | -
FPGS7: Folylpolyglutamate Synthetase (10Fthf) | 10-Formyltetrahydrofolate + ATP + 4 L-glutamate -> 10-formyltetrahydrofolate-[Glu](5) + ADP + 3 H2O + H+ + phosphate | cytosol | 6.3.2.17 | ACINWC141_RS07075 and ACINWC141_RS07075 | -
AKP1: alkaline phosphatase (Dihydroneopterin) | 7,8-dihydroneopterin 3-triphosphate(4-) + 3 H2O -> Dihydroneopterin + 2 H+ + 3 phosphate | cytosol | 3.1.3.1 | ACINWC141_RS02825 or ACINWC141_RS16985 | -
DHNPA: dihydroneopterin aldolase | Dihydroneopterin -> 2-Amino-4-hydroxy-6-hydroxymethyl-7,8-dihydropteridine + glycolaldehyde | cytosol | 4.1.2.25 | 903915.3.2492_7.peg | -
HPPK: 2-amino-4-hydroxy-6-hydroxymethyldihydropteridine diphosphokinase | 2-Amino-4-hydroxy-6-hydroxymethyl-7,8-dihydropteridine + ATP -> 2-Amino-4-hydroxy-6-hydroxymethyl-7,8-dihydropteridine diphosphate + AMP + H+ | cytosol | 2.7.6.3 | 903915.3.1930.peg or 903915.3.2493.peg | -
DAPMDH: Meso-diaminopimelate D-dehydrogenase | meso-2,6-Diaminoheptanedioate + H2O + NADP+ <-> H+ + L-2-Amino-6-oxopimelate + NADPH + Ammonium | cytosol | 1.4.1.16 | 903915.3.3585.peg | -
DNTPPA: Dihydroneopterin triphosphate pyrophosphatase | 7,8-dihydroneopterin 3-triphosphate(4-) + H2O -> Dihydroneopterin monophosphate + H+ + Diphosphate | cytosol | 3.6.1.- | - | -
DNMPPA: Dihydroneopterin monophosphate dephosphorylase | Dihydroneopterin monophosphate + H2O -> Dihydroneopterin + phosphate | cytosol | 3.6.1.- | - | -
FTHFCL: 5-Formethyltetrahydrofolate Cyclo-Ligase | 5-formyltetrahydrofolate(2-) + ATP -> ADP + 5,10-Methenyltetrahydrofolate + phosphate | cytosol | 6.3.3.2 | ACINWC141_RS15690 | -
MTHFC: Methenyltetrahydrofolate Cyclohydrolase | H2O + 5,10-Methenyltetrahydrofolate <-> 10-Formyltetrahydrofolate + H+ | cytosol | 3.5.4.9 | ACINWC141_RS14085 and ACINWC141_RS14085 | -
FTHFD: formyltetrahydrofolate deformylase | 10-Formyltetrahydrofolate + H2O -> Formate + H+ + 5,6,7,8-Tetrahydrofolate | cytosol | 3.5.1.10 | ACINWC141_RS16920 | -
MTHFD: Methylenetetrahydrofolate Dehydrogenase (NADP) | 5,10-Methylenetetrahydrofolate + NADP+ <-> 5,10-Methenyltetrahydrofolate + NADPH | cytosol | 1.5.1.5 | ACINWC141_RS14085 and ACINWC141_RS14085 | -
METFR: methylenetetrahydrofolate reductase NADPH2 | 5-Methyltetrahydrofolate + NADP+ <-> 2 H+ + 5,10-Methylenetetrahydrofolate + NADPH | cytosol | 1.5.1.20 | ACINWC141_RS07920 or ACINWC141_RS01790 | -
r0120: GTP 7, 8-8, 9-Dihydrolase | GTP + H2O -> Formamidopyrimidine nucleoside triphosphate | cytosol | 3.5.4.16 | ACINWC141_RS08050 | -
r0775: Formamidopyrimidine Nucleoside Triphosphate 7, 8-8, 9-Dihydrolase | Formamidopyrimidine nucleoside triphosphate + H2O -> 2,5-Diaminopyrimidine nucleoside triphosphate + Formate + H+ | cytosol | 3.5.4.16 | ACINWC141_RS08050 | -
r0777: GTP 7, 8-8, 9-Dihydrolase | 2,5-Diaminopyrimidine nucleoside triphosphate -> 2,5-Diamino-6-(5-triphosphoryl-3,4-trihydroxy-2-oxopentyl)- amino-4-oxopyrimidine | cytosol | 3.5.4.16 | ACINWC141_RS08050 | -
r0708: 2-Amino-4-Hydroxy-6- (Erythro-1, 2, 3-Trihydroxypropyl) Dihydropteridine Triphosphate 7, 8-8, 9-Dihydrolase | 7,8-dihydroneopterin 3-triphosphate(4-) + H2O -> 2,5-Diamino-6-(5-triphosphoryl-3,4-trihydroxy-2-oxopentyl)- amino-4-oxopyrimidine | cytosol | 3.5.4.16 | ACINWC141_RS08050 | -

Genes: 903915.3.3514.peg, 903915.3.1571_21.peg, 903915.3.1848_22.peg, ACINWC141_RS02825, ACINWC141_RS16985, 903915.3.3585.peg, ACINWC141_RS16950, 903915.3.3339_12.peg, 903915.3.899_12.peg, 903915.3.1390_11_19.peg, 903915.3.2492_7.peg, ACINWC141_RS14055, 903915.3.2766.peg, ACINWC141_RS07075, ACINWC141_RS15690, ACINWC141_RS16920, 903915.3.1930.peg, 903915.3.2493.peg, ACINWC141_RS07920, ACINWC141_RS01790, ACINWC141_RS14085, ACINWC141_RS08050